Organism: Canis lupus familiaris

Receptors in cell-cell communication lists:
GPRC6A: listed by ConnectomeDB2025; inferred from the human pair; PMID 27673554, 31857654

Ligand: SHBG